Pathway: Autophagy - yeast - Baudoinia panamericana
KEGG pathway bcom04138
Organism: Baudoinia panamericana (Eukaryotes > Fungi > Ascomycetes > Dothideomycetes)
Genes are placed on KEGG's reference pathway by orthology. The organism may not use every step.
Only part of this genome's gene assignments is listed here.
Class: Cellular Processes > Transport and catabolism

Interactions and regulation (reference wiring, genes placed by orthology):
BAUCODRAFT_298068 [KRAS]/BAUCODRAFT_365674 [KRAS]/BAUCODRAFT_53363 [KRAS] activates BAUCODRAFT_75293 [PKA]/BAUCODRAFT_84800 [PKA].
BAUCODRAFT_75293 [PKA]/BAUCODRAFT_84800 [PKA] indirectly inhibits BAUCODRAFT_80229 [ULK2] and BAUCODRAFT_350618 [ATG13] by phosphorylation.
BAUCODRAFT_350618 [ATG13] activates BAUCODRAFT_44094 [ATG9], BAUCODRAFT_80229 [ULK2] and BAUCODRAFT_75053 [ATG17].
BAUCODRAFT_80229 [ULK2] activates BAUCODRAFT_44094 [ATG9] and BAUCODRAFT_84209 [ATG2] by phosphorylation.
BAUCODRAFT_84209 [ATG2] activates BAUCODRAFT_44094 [ATG9] and BAUCODRAFT_312366 [WIPI1_2].
BAUCODRAFT_44094 [ATG9] binds BAUCODRAFT_38217 [ATG27] and BAUCODRAFT_77275 [ATG11].
BAUCODRAFT_44094 [ATG9] activates BAUCODRAFT_312366 [WIPI1_2].
BAUCODRAFT_75053 [ATG17] activates BAUCODRAFT_44094 [ATG9].
BAUCODRAFT_66956 [RAPTOR] binds BAUCODRAFT_76649 [MTOR].
BAUCODRAFT_33210 [MLST8] binds BAUCODRAFT_76649 [MTOR].
The complex of BAUCODRAFT_80229 [ULK2] + BAUCODRAFT_54267 [SNF1] + BAUCODRAFT_122149 [SAK1] activates BAUCODRAFT_54267 [SNF1] by phosphorylation.
BAUCODRAFT_54267 [SNF1] indirectly activates BAUCODRAFT_80229 [ULK2].
BAUCODRAFT_399783 [ACTR2] group (BAUCODRAFT_399783 [ACTR2], BAUCODRAFT_116529 [ACTR3], BAUCODRAFT_37679 [ARPC5], BAUCODRAFT_35500 [ARPC4], BAUCODRAFT_121891 [ARPC3], BAUCODRAFT_317740 [ARPC1A_B], BAUCODRAFT_123785 [ARPC2]) activates BAUCODRAFT_77275 [ATG11].
BAUCODRAFT_62607 [SPT]/BAUCODRAFT_66436 [SPT] inhibits the complex of BAUCODRAFT_66956 [RAPTOR] + BAUCODRAFT_76649 [MTOR] + BAUCODRAFT_33210 [MLST8].
The complex of BAUCODRAFT_66956 [RAPTOR] + BAUCODRAFT_76649 [MTOR] + BAUCODRAFT_33210 [MLST8] activates BAUCODRAFT_77167 [SCH9] by phosphorylation.
The complex of BAUCODRAFT_66956 [RAPTOR] + BAUCODRAFT_76649 [MTOR] + BAUCODRAFT_33210 [MLST8] inhibits BAUCODRAFT_350618 [ATG13] by phosphorylation.
BAUCODRAFT_77167 [SCH9] inhibits BAUCODRAFT_286788 [MAPK7] and BAUCODRAFT_246511 [RIM15].
BAUCODRAFT_286788 [MAPK7] inhibits BAUCODRAFT_75293 [PKA]/BAUCODRAFT_84800 [PKA] by phosphorylation.
The complex of BAUCODRAFT_32896 [EIF2AK4] + BAUCODRAFT_480531 [EIF2S1] + BAUCODRAFT_66956 [RAPTOR] + BAUCODRAFT_76649 [MTOR] + BAUCODRAFT_33210 [MLST8] inhibits BAUCODRAFT_32896 [EIF2AK4] by phosphorylation.
BAUCODRAFT_32896 [EIF2AK4] activates BAUCODRAFT_480531 [EIF2S1] by phosphorylation.
The complex of BAUCODRAFT_296782 [IGBP1] + BAUCODRAFT_66956 [RAPTOR] + BAUCODRAFT_76649 [MTOR] + BAUCODRAFT_33210 [MLST8] + BAUCODRAFT_79745 [PPP2C] activates BAUCODRAFT_296782 [IGBP1] by phosphorylation.
BAUCODRAFT_296782 [IGBP1] activates BAUCODRAFT_79745 [PPP2C].
BAUCODRAFT_79745 [PPP2C] indirectly inhibits BAUCODRAFT_80229 [ULK2] by dephosphorylation.
BAUCODRAFT_534262 [BECN] binds BAUCODRAFT_104191 [PIK3C3].
BAUCODRAFT_104191 [PIK3C3] activates 1-Phosphatidyl-D-myo-inositol by phosphorylation.
BAUCODRAFT_78824 [IPMK] indirectly inhibits 1-Phosphatidyl-1D-myo-inositol 3-phosphate.
1-Phosphatidyl-1D-myo-inositol 3-phosphate activates BAUCODRAFT_312366 [WIPI1_2].
BAUCODRAFT_78849 [PIK3R4] activates BAUCODRAFT_104191 [PIK3C3].
BAUCODRAFT_34931 [MTMR6_7_8] activates 1-Phosphatidyl-1D-myo-inositol 3-phosphate by dephosphorylation.
BAUCODRAFT_78726 [IP6K] indirectly inhibits 1-Phosphatidyl-1D-myo-inositol 3-phosphate.
BAUCODRAFT_71641 [ATG7] activates BAUCODRAFT_63570 [ATG12] and BAUCODRAFT_33933 [GABARAP].
BAUCODRAFT_79865 [ATG10L] activates BAUCODRAFT_63570 [ATG12].
BAUCODRAFT_322681 [ATG5] binds BAUCODRAFT_63570 [ATG12].
The complex of BAUCODRAFT_63570 [ATG12] + BAUCODRAFT_322681 [ATG5] indirectly activates BAUCODRAFT_33933 [GABARAP].
The complex of BAUCODRAFT_63570 [ATG12] + BAUCODRAFT_322681 [ATG5] activates BAUCODRAFT_137116 [ATG3].
BAUCODRAFT_137116 [ATG3] activates BAUCODRAFT_33933 [GABARAP].
BAUCODRAFT_344306 [ATG4] activates BAUCODRAFT_33933 [GABARAP].
BAUCODRAFT_344306 [ATG4] inhibits the complex of Phosphatidylethanolamine + BAUCODRAFT_33933 [GABARAP].

Genes:
BAUCODRAFT_62607: hypothetical protein [K00654; EC 2.3.1.50]
BAUCODRAFT_66436: hypothetical protein [K00654; EC 2.3.1.50]
BAUCODRAFT_104191: hypothetical protein [K00914; EC 2.7.1.137]
BAUCODRAFT_78824: hypothetical protein [K00915; EC 2.7.1.140, 2.7.1.151]
BAUCODRAFT_36171: hypothetical protein [K01336; EC 3.4.21.48, 3.4.21.-]
BAUCODRAFT_55484: hypothetical protein [K01336; EC 3.4.21.48, 3.4.21.-]
BAUCODRAFT_34686: hypothetical protein [K01381; EC 3.4.23.25]
BAUCODRAFT_480531: hypothetical protein [K03237]
BAUCODRAFT_75293: hypothetical protein [K04345; EC 2.7.11.11]
BAUCODRAFT_84800: hypothetical protein [K04345; EC 2.7.11.11]
BAUCODRAFT_79745: hypothetical protein [K04382; EC 3.1.3.16]
BAUCODRAFT_286788: hypothetical protein [K04464; EC 2.7.11.24]
BAUCODRAFT_37679: hypothetical protein [K05754]
BAUCODRAFT_35500: hypothetical protein [K05755]
BAUCODRAFT_121891: hypothetical protein [K05756]
BAUCODRAFT_317740: hypothetical protein [K05757]
BAUCODRAFT_123785: hypothetical protein [K05758]
BAUCODRAFT_34311: hypothetical protein [K06027; EC 3.6.4.6]
BAUCODRAFT_565702: hypothetical protein [K06655; EC 2.7.11.22]
BAUCODRAFT_64064: hypothetical protein [K06902]
BAUCODRAFT_76649: hypothetical protein [K07203; EC 2.7.11.1]
BAUCODRAFT_66956: hypothetical protein [K07204]
BAUCODRAFT_78726: hypothetical protein [K07756; EC 2.7.4.21]
BAUCODRAFT_298068: hypothetical protein [K07827]
BAUCODRAFT_365674: hypothetical protein [K07827]
BAUCODRAFT_53363: hypothetical protein [K07827]
BAUCODRAFT_23209: hypothetical protein [K07897; EC 3.6.5.2]
BAUCODRAFT_33210: hypothetical protein [K08266]
BAUCODRAFT_80229: hypothetical protein [K08269; EC 2.7.11.1]
BAUCODRAFT_75053: hypothetical protein [K08329]
BAUCODRAFT_77275: hypothetical protein [K08330]
BAUCODRAFT_350618: hypothetical protein [K08331]
BAUCODRAFT_78849: hypothetical protein [K08333; EC 2.7.11.1]
BAUCODRAFT_534262: hypothetical protein [K08334]
BAUCODRAFT_63570: hypothetical protein [K08336]
BAUCODRAFT_71641: hypothetical protein [K08337]
BAUCODRAFT_322681: hypothetical protein [K08339]
BAUCODRAFT_33933: hypothetical protein [K08341]
BAUCODRAFT_344306: hypothetical protein [K08342; EC 3.4.22.-]
BAUCODRAFT_137116: hypothetical protein [K08343]
BAUCODRAFT_518225: hypothetical protein [K08493]
BAUCODRAFT_99996: hypothetical protein [K08502]
BAUCODRAFT_76753: hypothetical protein [K08516]
BAUCODRAFT_32783: hypothetical protein [K12479]
BAUCODRAFT_54267: hypothetical protein [K12761; EC 2.7.11.1]
BAUCODRAFT_246511: hypothetical protein [K12767; EC 2.7.11.36]
BAUCODRAFT_117635: hypothetical protein [K14209]
BAUCODRAFT_23141: hypothetical protein [K14209]
BAUCODRAFT_123895: hypothetical protein [K15296]
BAUCODRAFT_32896: hypothetical protein [K16196; EC 2.7.11.1]
BAUCODRAFT_399783: hypothetical protein [K17260]
BAUCODRAFT_296782: hypothetical protein [K17606]
BAUCODRAFT_79865: hypothetical protein [K17888]
BAUCODRAFT_142440: hypothetical protein [K17900; EC 3.1.1.3]
BAUCODRAFT_84209: hypothetical protein [K17906]
BAUCODRAFT_44094: hypothetical protein [K17907]
BAUCODRAFT_312366: hypothetical protein [K17908]
BAUCODRAFT_34931: hypothetical protein [K18083; EC 3.1.3.64, 3.1.3.95]
BAUCODRAFT_116529: hypothetical protein [K18584]
BAUCODRAFT_77167: hypothetical protein [K19800; EC 2.7.11.1]
BAUCODRAFT_126325: hypothetical protein [K20177]
BAUCODRAFT_72831: hypothetical protein [K20178]
BAUCODRAFT_151968: hypothetical protein [K20179]
BAUCODRAFT_66530: hypothetical protein [K20180]
BAUCODRAFT_446682: hypothetical protein [K20181]
BAUCODRAFT_34968: hypothetical protein [K20182]
BAUCODRAFT_72958: hypothetical protein [K20183]
BAUCODRAFT_21937: hypothetical protein [K20184]
BAUCODRAFT_62876: hypothetical protein [K20195]
BAUCODRAFT_38217: hypothetical protein [K21141]
BAUCODRAFT_122149: hypothetical protein [K21157; EC 2.7.11.1]
